Murein Biosynthesis in Pseudodonghicola xiamenensis DSM 18339
Subsystem of EMBL GEMs Pseudodonghicola xiamenensis DSM 18339, a genome-scale metabolic model of Pseudodonghicola xiamenensis DSM 18339. It holds 11 reactions and 10 genes.
The model file names no subsystems; reactions are grouped by the subsystem or pathway that their identifiers have in BiGG, VMH, KEGG or MetaCyc, so a group may be only a fragment of its pathway.

reaction | equation | compartment | EC | gene rule | PMID
Murein D,D-carboxypeptidase (murein5p3p) (periplasm) | H2O + Two linked disacharide pentapeptide and tripeptide murein units (uncrosslinked, middle of chain) -> D-Alanine + Two linked disacharide tetrapeptide and tripeptide murein units (uncrosslinked, middle of chain) | periplasm | 3.4.16.4 | WP_028093308.1 or WP_028094050.1 or WP_028094755.1 | -
Murein polymerizing transglycosylase | 2 Undecaprenyl-diphospho-N-acetylmuramoyl-(N-acetylglucosamine)-L-ala-D-glu-meso-2,6-diaminopimeloyl-D-ala-D-ala [cytosol] -> 2 H+ [cytosol] + 2 Undecaprenyl diphosphate [cytosol] + Two linked disacharide pentapeptide murein units (uncrosslinked, middle of chain) [periplasm] | several | - | WP_028092006.1 or WP_028092482.1 or WP_028092923.1 or WP_028094933.1 or (WP_028092923.1 and WP_028093237.1) | -
Murein crosslinking transpeptidase 1A:(A2pm->D-ala) (periplasm) | Two linked disacharide pentapeptide murein units (uncrosslinked, middle of chain) -> D-Alanine + Two disacharide linked murein units, pentapeptide crosslinked tetrapeptide (A2pm->D-ala) (middle of chain) | periplasm | - | WP_028093218.1 or WP_028094933.1 | -
Murein D,D-carboxypeptidase (murein5px4p) (periplasm) | H2O + Two disacharide linked murein units, pentapeptide crosslinked tetrapeptide (A2pm->D-ala) (middle of chain) -> D-Alanine + Two disacharide linked murein units, tetrapeptide corsslinked tetrapeptide (A2pm->D-ala) (middle of chain) | periplasm | 3.4.16.4 | WP_028093308.1 or WP_028094050.1 or WP_028094755.1 | -
Murein crosslinking transpeptidase 1B:(A2pm->A2pm) (periplasm) | Two linked disacharide pentapeptide murein units (uncrosslinked, middle of chain) -> D-Alanyl-D-alanine + Two disacharide linked murein units, pentapeptide corsslinked tripeptide (A2pm->A2pm) (middle of chain) | periplasm | - | WP_028093218.1 | -
Murein L,D-carboxypeptidase (murein5px3p) (periplasm) | H2O + Two disacharide linked murein units, pentapeptide corsslinked tripeptide (A2pm->A2pm) (middle of chain) -> D-Alanyl-D-alanine + Two disacharide linked murein units, tripeptide crosslinked tripeptide (A2pm->A2pm) (middle of chain) | periplasm | 3.4.17.13 | - | -
Murein D,D-carboxypeptidase (murein5p5p) (periplasm) | H2O + Two linked disacharide pentapeptide murein units (uncrosslinked, middle of chain) -> D-Alanine + Two linked disacharide pentapeptide and tetrapeptide murein units (uncrosslinked, middle of chain) | periplasm | 3.4.16.4 | WP_028093308.1 or WP_028094050.1 or WP_028094755.1 | -
Murein D,D-carboxypeptidase (murein5p4p) (periplasm) | H2O + Two linked disacharide pentapeptide and tetrapeptide murein units (uncrosslinked, middle of chain) -> D-Alanine + Two linked disacharide tetrapeptide murein units (uncrosslinked, middle of chain) | periplasm | 3.4.16.4 | WP_028093308.1 or WP_028094050.1 or WP_028094755.1 | -
Murein polymerizing transglycosylase 2 (three linked units) | Undecaprenyl-diphospho-N-acetylmuramoyl-(N-acetylglucosamine)-L-ala-D-glu-meso-2,6-diaminopimeloyl-D-ala-D-ala [cytosol] + Two linked disacharide pentapeptide murein units (uncrosslinked, middle of chain) [periplasm] -> H+ [cytosol] + Undecaprenyl diphosphate [cytosol] + Three linked disacharide pentapeptide murein units (uncrosslinked, middle of chain) [periplasm] | several | - | WP_028092810.1 or WP_028092923.1 or (WP_028092923.1 and WP_028093237.1) | -
Murein crosslinking transpeptidase 1A:(A2pm->D-ala) (periplasm) | Three linked disacharide pentapeptide murein units (uncrosslinked, middle of chain) -> 2 D-Alanine + Three disacharide linked murein units (pentapeptide crosslinked tetrapeptide (A2pm->D-ala) tetrapeptide corsslinked tetrapeptide (A2pm->D-ala)) (middle of chain) | periplasm | - | WP_028093218.1 or WP_028094933.1 | -
Murein D,D-carboxypeptidase (murein5px4px4p) (periplasm) | H2O + Three disacharide linked murein units (pentapeptide crosslinked tetrapeptide (A2pm->D-ala) tetrapeptide corsslinked tetrapeptide (A2pm->D-ala)) (middle of chain) -> D-Alanine + Three disacharide linked murein units (tetrapeptide crosslinked tetrapeptide (A2pm->D-ala) & tetrapeptide corsslinked tetrapeptide (A2pm->D-ala)) (middle of chain) | periplasm | 3.4.16.4 | WP_028093308.1 or WP_028094050.1 or WP_028094755.1 | -